# Streptococcus intermedius XH2169

Carbohydrate-active enzymes of this genome, by CAZy family (locus or protein name [GenBank protein]).
Taxonomy ID: 1338
Lineage: cellular organisms; Bacteria; Bacillati; Bacillota; Bacilli; Lactobacillales; Streptococcaceae; Streptococcus; Streptococcus anginosus group
Glycoside Hydrolases (GH) in 30 proteins; GlycosylTransferases (GT) in 24 proteins; Polysaccharide Lyases (PL) in 2 proteins; Carbohydrate Esterases (CE) in 2 proteins; Carbohydrate-Binding Modules (CBM) in 15 proteins

GH1 (3): RYQ61_05360 [WOI90462.1]; RYQ61_00865 (LacG) [WOI91443.1]; RYQ61_01745 [WOI91592.1]
GH2+CBM32+GH20 (1): RYQ61_00885 [WOI91447.1]
GH13 (3): RYQ61_08265 [WOI90998.1]; RYQ61_05410 [WOI92202.1]; RYQ61_06525 (TreC) [WOI90671.1]
GH20 (1): RYQ61_07340 [WOI90824.1]
GH23 (2): RYQ61_09745 [WOI91269.1]; RYQ61_08675 [WOI91075.1]
GH25 (2): RYQ61_07505 [WOI90856.1]; RYQ61_07540 [WOI90863.1]
GH32 (1): RYQ61_01790 [WOI91601.1]
GH35 (1): RYQ61_04410 [WOI92195.1]
GH38 (1): RYQ61_07330 [WOI90822.1]
GH73 (1): RYQ61_08095 [WOI90966.1]
GH77 (1): RYQ61_03560 (MalQ) [WOI91904.1]
GH85+CBM32 (1): RYQ61_07315 [WOI90819.1]
GH88 (1): RYQ61_01980 [WOI91635.1]
GH92 (1): RYQ61_07320 [WOI90820.1]
GH125 (1): RYQ61_07325 [WOI90821.1]
GH170 (1): RYQ61_04575 [WOI92071.1]
GT2 (5): RYQ61_07730 [WOI90898.1]; RYQ61_05470 [WOI90479.1]; RYQ61_07755 [WOI90903.1]; RYQ61_03245 [WOI91849.1]; RYQ61_07790 [WOI90910.1]
GT2+GT4 (1): RYQ61_07770 [WOI90906.1]
GT4 (6): RYQ61_03250 [WOI91850.1]; RYQ61_07780 [WOI90908.1]; RYQ61_07785 [WOI90909.1]; RYQ61_07865 [WOI90924.1]; RYQ61_07870 [WOI90925.1]; RYQ61_02265 (PelF) [WOI91684.1]
GT5 (1): RYQ61_00720 (GlgA) [WOI91414.1]
GT8 (1): RYQ61_07750 [WOI90902.1]
GT28 (1): RYQ61_06450 [WOI90656.1]
GT35 (2): RYQ61_00715 [WOI91413.1]; RYQ61_03555 (GlgP) [WOI91903.1]
GT51 (3): RYQ61_02700 (Pbp1B) [WOI91763.1]; RYQ61_04720 (Pbp2A) [WOI92100.1]; RYQ61_06130 (Pbp1A) [WOI90596.1]
GT119 (2): RYQ61_07195 [WOI90798.1]; RYQ61_07510 [WOI90857.1]
GTnc (1): RYQ61_07765 [WOI90905.1]
PL12 (1): RYQ61_01955 [WOI91630.1]
CE4 (1): RYQ61_09395 [WOI91205.1]
CE9 (1): RYQ61_05830 (NagA) [WOI90544.1]
CBM16+GH16 (1): RYQ61_05320 [WOI90454.1]
CBM40+GH33 (1): RYQ61_04160 [WOI92017.1]
CBM41+CBM41+CBM48+GH13 (1): RYQ61_02315 [WOI91694.1]
CBM41+CBM48+GH13 (1): RYQ61_08825 (PulA) [WOI92216.1]
CBM48+GH13 (1): RYQ61_00735 (GlgB) [WOI91417.1]
CBM50 (2): RYQ61_03940 [WOI91976.1]; RYQ61_02660 [WOI91755.1]
CBM50+GHnc (1): RYQ61_03960 [WOI91980.1]
CBM68+CBM48+GH13 (1): RYQ61_03590 (PulA) [WOI91910.1]
CBM70+PL8 (1): RYQ61_02015 [WOI91642.1]